# Nicotinate and nicotinamide metabolism - Latimeria chalumnae (coelacanth)
KEGG pathway lcm00760
Organism: Latimeria chalumnae (coelacanth) (Eukaryotes > Animals > Fishes > Coelacanthiformes)
Genes are placed on KEGG's reference pathway by orthology. The organism may not use every step.
Class: Metabolism > Metabolism of cofactors and vitamins

NAD biosynthesis, aspartate => quinolinate => NAD (module M00115, partly present):
(1) L-Aspartate => Iminoaspartate. L-Aspartate + NAD+ <=> Iminoaspartate + NADH + H+ (R07410, EC 1.4.1.21). Catalysed by aspartate dehydrogenase: ASPDH (102359378). Alternatively: L-Aspartate + NADP+ <=> Iminoaspartate + NADPH + H+ (R07407, EC 1.4.1.21). Catalysed by aspartate dehydrogenase: ASPDH.
(2) Iminoaspartate => Quinolinate. Reaction R04292. No gene is listed for this step.
(3) Quinolinate => Nicotinate D-ribonucleotide. Nicotinate D-ribonucleotide + Diphosphate + CO2 <=> Quinolinate + 5-Phospho-alpha-D-ribose 1-diphosphate (R03348, EC 2.4.2.19). Catalysed by nicotinate-nucleotide pyrophosphorylase (carboxylating): QPRT (102349042).
(4) Nicotinate D-ribonucleotide <=> Deamino-NAD+. ATP + Nicotinate D-ribonucleotide <=> Diphosphate + Deamino-NAD+ (R03005, EC 2.7.7.1, 2.7.7.18). Catalysed by nicotinamide mononucleotide adenylyltransferase: NMNAT1 (102345974), NMNAT2 (102359364), NMNAT3 (106701768).
(5) Deamino-NAD+ => NAD+. ATP + Deamino-NAD+ + L-Glutamine + H2O <=> AMP + Diphosphate + NAD+ + L-Glutamate (R00257, EC 6.3.5.1). Catalysed by NAD+ synthase (glutamine-hydrolysing): NADSYN1 (102365058).

Further reactions:
Nicotinate D-ribonucleotide <=> Nicotinate. Nicotinate D-ribonucleotide + Diphosphate + ADP + Orthophosphate <=> Nicotinate + 5-Phospho-alpha-D-ribose 1-diphosphate + ATP + H2O + H+ (R01724, EC 6.3.4.21). Catalysed by nicotinate phosphoribosyltransferase: NAPRT (102365894).
Nicotinate D-ribonucleotide => Nicotinate D-ribonucleoside. Nicotinate D-ribonucleotide + H2O <=> Nicotinate D-ribonucleoside + Orthophosphate (R03346, EC 3.1.3.5). Catalysed by 5'-nucleotidase: NT5M (102363341); 5'-nucleotidase: NT5E (102360964).
Nicotinate D-ribonucleoside => Nicotinate D-ribonucleotide. Nicotinate D-ribonucleotide + ADP <=> Nicotinate D-ribonucleoside + ATP (R03347, EC 2.7.1.173). Catalysed by nicotinamide/nicotinate riboside kinase: NMRK1 (102346228), MIBP2 (102356827), NMRK2 (102366612).
Deamino-NAD+ => Nicotinate D-ribonucleotide. Deamino-NAD+ + H2O <=> AMP + Nicotinate D-ribonucleotide (R03004, EC 3.6.1.22, 3.6.1.9). Catalysed by ectonucleotide pyrophosphatase/phosphodiesterase family member 1/3: ENPP3 (102348812), ENPP1 (102348989); NAD+ diphosphatase: NUDT12 (102347702), NUDT13 (102362703).
NAD+ => Nicotinamide. NAD+ + H2O <=> Nicotinamide + ADP-ribose (R00102, EC 3.2.2.6). Catalysed by ADP-ribosyl cyclase 1: 102364780, 106706579; NAD(+) hydrolase SARM1: SARM1 (102363723).
1-Methylnicotinamide => N1-Methyl-4-pyridone-5-carboxamide. 1-Methylnicotinamide + Oxygen + H2O <=> N1-Methyl-4-pyridone-5-carboxamide + Hydrogen peroxide + H+ (R04085, EC 1.2.3.1). Catalysed by aldehyde oxidase: AOX1 (102354789), 102358967.
1-Methylnicotinamide => N1-Methyl-2-pyridone-5-carboxamide. 1-Methylnicotinamide + Oxygen + H2O <=> N1-Methyl-2-pyridone-5-carboxamide + Hydrogen peroxide + H+ (R08408, EC 1.2.3.1). Catalysed by aldehyde oxidase: AOX1, 102358967.
NAD+ => Nicotinamide D-ribonucleotide. NAD+ + H2O <=> AMP + Nicotinamide D-ribonucleotide (R00103, EC 3.6.1.22, 3.6.1.9). Catalysed by ectonucleotide pyrophosphatase/phosphodiesterase family member 1/3: ENPP3, ENPP1; NAD+ diphosphatase: NUDT12, NUDT13.
Nicotinamide D-ribonucleotide <=> NAD+. ATP + Nicotinamide D-ribonucleotide <=> Diphosphate + NAD+ (R00137, EC 2.7.7.1, 2.7.7.18). Catalysed by nicotinamide mononucleotide adenylyltransferase: NMNAT1, NMNAT2, NMNAT3.
NAD+ => NADP+. ATP + NAD+ <=> ADP + NADP+ (R00104, EC 2.7.1.23). Catalysed by NAD+ kinase: NADK2 (102355852), NADKB (102360556), NADKA (106705106).
NADP+ => Nicotinamide. NADP+ + Nicotinate <=> Nicotinamide + Nicotinic acid adenine dinucleotide phosphate (R00119, EC 2.4.99.20). Catalysed by ADP-ribosyl cyclase 1: 102364780, 106706579.
NAD+ => Nicotinamide. NAD+ + Histone N6-acetyl-L-lysine + H2O <=> Nicotinamide + Histone-L-lysine + O-Acetyl-ADP-ribose + H+ (R10633, EC 2.3.1.286). Catalysed by NAD-dependent protein deacetylase sirtuin 1: SIRT1 (102348704); NAD-dependent protein deacetylase sirtuin 2: SIRT2 (102353165); NAD-dependent protein deacetylase sirtuin 3: SIRT3 (102363985), SI:DKEY-103I16.6 (102364335); NAD-dependent protein deacetylase/lipoamidase sirtuin 4: SIRT4 (102360444); NAD-dependent protein deacetylase sirtuin 5: SIRT5 (102346114); NAD-dependent protein deacetylase sirtuin 6: SIRT6 (102364810); NAD-dependent protein deacetylase sirtuin 7: SIRT7 (102361134).
NAD+ => Nicotinamide. NAD+ + Protein N6-acetyl-L-lysine + H2O <=> Nicotinamide + Protein lysine + O-Acetyl-ADP-ribose + H+ (R10634, EC 2.3.1.286). Catalysed by NAD-dependent protein deacetylase sirtuin 1: SIRT1; NAD-dependent protein deacetylase sirtuin 2: SIRT2; NAD-dependent protein deacetylase sirtuin 3: SIRT3, SI:DKEY-103I16.6; NAD-dependent protein deacetylase/lipoamidase sirtuin 4: SIRT4; NAD-dependent protein deacetylase sirtuin 5: SIRT5; NAD-dependent protein deacetylase sirtuin 6: SIRT6; NAD-dependent protein deacetylase sirtuin 7: SIRT7.
NAD+ <=> NADP+. NADPH + NAD+ + H+ <=> NADP+ + NADH + H+ (R13176, EC 7.1.1.1). Catalysed by proton-translocating NAD(P)+ transhydrogenase: NNT2 (102354703).
Nicotinamide D-ribonucleotide <=> Nicotinamide. Nicotinamide D-ribonucleotide + Diphosphate <=> Nicotinamide + 5-Phospho-alpha-D-ribose 1-diphosphate (R01271, EC 2.4.2.12). Catalysed by nicotinamide phosphoribosyltransferase: NAMPT1 (102352973).
Nicotinamide D-ribonucleotide => Nicotinamide-beta-riboside. Nicotinamide D-ribonucleotide + H2O <=> Nicotinamide-beta-riboside + Orthophosphate (R02323, EC 3.1.3.5). Catalysed by 5'-nucleotidase: NT5M; 5'-nucleotidase: NT5E.
Nicotinamide-beta-riboside => Nicotinamide D-ribonucleotide. ATP + Nicotinamide-beta-riboside <=> ADP + Nicotinamide D-ribonucleotide (R02324, EC 2.7.1.22). Catalysed by nicotinamide/nicotinate riboside kinase: NMRK1, MIBP2, NMRK2.

Modules complete in this genome:
NAD biosynthesis, tryptophan => quinolinate => NAD (M00912)
